Organism: Vaccinium macrocarpon
Source: MapMan bin assignment (PLAZA 5.0)

Genes assigned to this bin (2):
- vmacro17520
- vmacro23486

MapMan bin: Cell cycle organisation > cell cycle control > cyclin-dependent regulation > cyclin-dependent protein kinase complex > catalytic component CDKD
Identifier: 13.1.1.2.4
Parent bin: Cell cycle organisation > cell cycle control > cyclin-dependent regulation > cyclin-dependent protein kinase complex
